L-phenylalanine biosynthesis in Paraplanobispora siamensis

Class: Amino-acid biosynthesis. Proteins placed by automatic annotation (unreviewed entries).

Sub-pathway: phenylpyruvate from prephenate
Step 1 of 1: prephenate dehydratase (EC 4.2.1.51). Genes: pheA (Psi01_44740, A0A8J3WK91)
  prephenate + H(+) = 3-phenylpyruvate + CO2 + H2O [RHEA:21648]
